TRNA-queuosine biosynthesis in Agarivorans albus MKT 106

Class: tRNA modification. Proteins placed by automatic annotation (unreviewed entries).

Member: preQ1 synthase (EC 1.7.1.13). Genes: queF (AALB_1515, R9PJB3)
  7-aminomethyl-7-carbaguanine + 2 NADP(+) = 7-cyano-7-carbaguanine + 2 NADPH + 3 H(+) [RHEA:13409]
Member: tRNA-guanosine(34) preQ1 transglycosylase (EC 2.4.2.29). Genes: tgt (AALB_1559, R9PJB8)
  7-aminomethyl-7-carbaguanine + guanosine(34) in tRNA = 7-aminomethyl-7-carbaguanosine(34) in tRNA + guanine [RHEA:24104]
Member: S-adenosylmethionine:tRNA ribosyltransferase-isomerase (EC 2.4.99.17). Genes: queA (AALB_1560, R9PJF9)
  7-aminomethyl-7-carbaguanosine(34) in tRNA + S-adenosyl-L-methionine = epoxyqueuosine(34) in tRNA + adenine + L-methionine + 2 H(+) [RHEA:32155]
Member: epoxyqueuosine reductase (EC 1.17.99.6). Genes: queG (AALB_4067, R9PRF7)
  epoxyqueuosine(34) in tRNA + AH2 = queuosine(34) in tRNA + A + H2O [RHEA:32159]
